N(7)-methylguanine-tRNA biosynthesis in Streptantibioticus cattleyicolor NRRL 8057 = DSM 46488

Class: tRNA modification. Proteins placed by automatic annotation (unreviewed entries).

Member: tRNA (guanine(46)-N(7))-methyltransferase (EC 2.1.1.33). Genes: trmB (SCATT_33850, F8JWH5)
  guanosine(46) in tRNA + S-adenosyl-L-methionine = N(7)-methylguanosine(46) in tRNA + S-adenosyl-L-homocysteine [RHEA:42708]
